RNA processing > pre-mRNA splicing > spliceosome assembly and disassembly > RNA helicase activities > RNA helicase (Prp22)
Citrus clementina, MapMan bin assignment (PLAZA 5.0)

Identifier: 16.2.7.1.7
Parent bin: RNA processing > pre-mRNA splicing > spliceosome assembly and disassembly > RNA helicase activities

Genes assigned to this bin (1):
- LOC18043772 (pre-mRNA-splicing factor ATP-dependent RNA helicase DEAH10)
